Lactobacillus sp. IWT25 strain IWT25 (Tjmoutinho/Lactobacillus): Terpenoid backbone biosynthesis
Organism: Secundilactobacillus pentosiphilus
10 reactions and 10 genes.
The model file names no subsystems; reactions are grouped by the subsystem or pathway that their identifiers have in BiGG, VMH, KEGG or MetaCyc, so a group may be only a fragment of its pathway.

1. ATP:4-(Cytidine 5'-diphospho)-2-C-methyl-D-erythritol 2-phosphotransferase, EC 2.7.1.148
   ATP + 4--cytidine5-diphospho-2-C-methyl-D-erythritol ⇌ ADP + H+ + 2-phospho-4--cytidine5-diphospho-2-C-methyl-D-erythritol  (cytosol)
   Genes: 1714682_._3_._peg_._1569

2. ATP:(R)-mevalonate 5-phosphotransferase, EC 2.7.1.36
   ATP + Mevalonic acid ⇌ ADP + H+ + 5-phosphomevalonate  (cytosol)
   Genes: 1714682_._3_._peg_._824 or (1714682_._3_._peg_._1854 or 1714682_._3_._peg_._672)

3. ATP:(R)-5-phosphomevalonate phosphotransferase, EC 2.7.4.2
   ATP + H+ + 5-phosphomevalonate ⇌ ADP + 5-diphosphomevalonate  (cytosol)
   Genes: 1714682_._3_._peg_._822

4. ATP:(R)-5-diphosphomevalonate carboxy-lyase (adding ATP; isopentenyl-diphosphate-forming), EC 4.1.1.33
   ATP + 5-diphosphomevalonate → ADP + Phosphate + CO2 + Isopentenyldiphosphate  (cytosol)
   Genes: 1714682_._3_._peg_._823

5. Isopentenyl-diphosphate delta3-delta2-isomerase, EC 5.3.3.2
   Isopentenyldiphosphate ⇌ DMAPP  (cytosol)
   Genes: 1714682_._3_._peg_._821

6. Dimethylallyl-diphosphate:isopentenyl-diphosphate, EC 2.5.1.1
   Isopentenyldiphosphate + DMAPP → PPi + H+ + Geranyldiphosphate  (cytosol)
   Genes: 1714682_._3_._peg_._2240

7. Geranyl-diphosphate:isopentenyl-diphosphate geranyltrans-transferase, EC 2.5.1.10
   Isopentenyldiphosphate + Geranyldiphosphate → PPi + H+ + Farnesyldiphosphate  (cytosol)
   Genes: 1714682_._3_._peg_._2240 or 1714682_._3_._peg_._2240

8. Undecaprenyl diphosphate synthase, EC 2.5.1.31
   8 Isopentenyldiphosphate + Farnesyldiphosphate ⇌ 8 PPi + 8 H+ + Bactoprenyl diphosphate  (cytosol)
   Genes: 1714682_._3_._peg_._1300

9. (2E,6E)-farnesyl-diphosphate:isopentenyl-diphosphate farnesyltranstransferase (adding 3 isopentenyl units), EC 2.5.1.83
   3 Isopentenyldiphosphate + Farnesyldiphosphate → 3 PPi + 3 H+ + all-trans-Hexaprenyl diphosphate  (cytosol)

10. (R)-Mevalonate:NAD+ oxidoreductase (CoA-acetylating), EC 1.1.1.88
   2 NAD + CoA + Mevalonic acid ⇌ 2 NADH + 2 H+ + HMG-CoA  (cytosol)
   Genes: 1714682_._3_._peg_._1557

Genes: 1714682_._3_._peg_._821, 1714682_._3_._peg_._1569, 1714682_._3_._peg_._823, 1714682_._3_._peg_._824, 1714682_._3_._peg_._1854, 1714682_._3_._peg_._672, 1714682_._3_._peg_._1557, 1714682_._3_._peg_._2240, 1714682_._3_._peg_._822, 1714682_._3_._peg_._1300